Isopentenyl diphosphate biosynthesis via DXP pathway in Kosakonia arachidis

Class: Isoprenoid biosynthesis. Proteins placed by automatic annotation (unreviewed entries).

Sub-pathway: isopentenyl diphosphate from 1-deoxy-D-xylulose 5-phosphate
Step 1 of 6: 1-deoxy-D-xylulose-5-phosphate reductoisomerase (EC 1.1.1.267). Genes: dxr (SAMN05192562_103641, A0A1I7CJF7)
  2-C-methyl-D-erythritol 4-phosphate + NADP(+) = 1-deoxy-D-xylulose 5-phosphate + NADPH + H(+) [RHEA:13717]
Step 2 of 6: 2-C-methyl-D-erythritol 4-phosphate cytidylyltransferase (EC 2.7.7.60). Genes: ispD (SAMN05192562_102235, A0A1I7B2J6)
  2-C-methyl-D-erythritol 4-phosphate + CTP + H(+) = 4-CDP-2-C-methyl-D-erythritol + diphosphate [RHEA:13429]
Step 3 of 6: 4-(cytidine 5'-diphospho)-2-C-methyl-D-erythritol kinase (EC 2.7.1.148). Genes: ispE (SAMN05192562_11425, A0A1I7EAT2)
  4-CDP-2-C-methyl-D-erythritol + ATP = 4-CDP-2-C-methyl-D-erythritol 2-phosphate + ADP + H(+) [RHEA:18437]
Step 4 of 6: 2-C-methyl-D-erythritol 2,4-cyclodiphosphate synthase (EC 4.6.1.12). Genes: ispF (SAMN05192562_102234, A0A1I7B2B1)
  4-CDP-2-C-methyl-D-erythritol 2-phosphate = 2-C-methyl-D-erythritol 2,4-cyclic diphosphate + CMP [RHEA:23864]
Step 5 of 6: (E)-4-hydroxy-3-methylbut-2-enyl-diphosphate synthase (flavodoxin) (EC 1.17.7.3). Genes: ispG (SAMN05192562_10668, A0A1I7DQ21)
  (2E)-4-hydroxy-3-methylbut-2-enyl diphosphate + oxidized [flavodoxin] + H2O + 2 H(+) = 2-C-methyl-D-erythritol 2,4-cyclic diphosphate + reduced [flavodoxin] [RHEA:43604]
Step 6 of 6: 4-hydroxy-3-methylbut-2-enyl diphosphate reductase (EC 1.17.7.4). Genes: ispH (SAMN05192562_103521, A0A1I7CFJ5)
  dimethylallyl diphosphate + 2 oxidized [2Fe-2S]-[ferredoxin] + H2O = (2E)-4-hydroxy-3-methylbut-2-enyl diphosphate + 2 reduced [2Fe-2S]-[ferredoxin] + 2 H(+) [RHEA:24825]
  isopentenyl diphosphate + 2 oxidized [2Fe-2S]-[ferredoxin] + H2O = (2E)-4-hydroxy-3-methylbut-2-enyl diphosphate + 2 reduced [2Fe-2S]-[ferredoxin] + 2 H(+) [RHEA:24488]
